# Degradation of flavonoids - Polaribacter vadi
KEGG pathway pob00946
Organism: Polaribacter vadi (Prokaryotes > Bacteria > Bacteroidota > Polaribacter)
Genes are placed on KEGG's reference pathway by orthology. The organism may not use every step.
Class: Metabolism > Biosynthesis of other secondary metabolites

Flavonoids are polyphenolic compounds with the C6-C3-C6 skeleton structure. Natural flavonoids, including their O-glycoside and C-glycoside forms, are synthesized as plant secondary metabolites and thus ubiquitously found in foods of plant origin. Because of the potential health benefits of dietary flavonoids, there has been much interest in characterizing the involvement of gut microbiome and identifying key metabolites and their interactions. For example, equol metabolized from soy products is known to have estrogenic activity.

Reactions
Daidzin => Daidzein. Daidzin + H2O <=> Daidzein + beta-D-Glucose (R13051, EC 3.2.1.21). Catalysed by beta-glucosidase: LPB03_00465, LPB03_04955, LPB03_10190, LPB03_13795; beta-glucosidase: LPB03_10185.
Genistin => Genistein. Genistin + H2O <=> Genistein + beta-D-Glucose (R13052, EC 3.2.1.21). Catalysed by beta-glucosidase: LPB03_00465, LPB03_04955, LPB03_10190, LPB03_13795; beta-glucosidase: LPB03_10185.
Rutin => Isoquercitrin. Rutin + H2O <=> Isoquercitrin + beta-L-Rhamnose (R13063, EC 3.2.1.40). Catalysed by alpha-L-rhamnosidase: LPB03_10355, LPB03_10375.
Isoquercitrin => Quercetin. Isoquercitrin + H2O <=> Quercetin + beta-D-Glucose (R13065, EC 3.2.1.21). Catalysed by beta-glucosidase: LPB03_00465, LPB03_04955, LPB03_10190, LPB03_13795; beta-glucosidase: LPB03_10185.
Naringin => Naringenin 7-O-beta-D-glucoside. Naringin + H2O <=> Naringenin 7-O-beta-D-glucoside + beta-L-Rhamnose (R13064, EC 3.2.1.40). Catalysed by alpha-L-rhamnosidase: LPB03_10355, LPB03_10375.
Naringenin 7-O-beta-D-glucoside => Naringenin. Naringenin 7-O-beta-D-glucoside + H2O <=> Naringenin + beta-D-Glucose (R13081, EC 3.2.1.21). Catalysed by beta-glucosidase: LPB03_00465, LPB03_04955, LPB03_10190, LPB03_13795; beta-glucosidase: LPB03_10185.
